A KEGG organism pathway
Organism: Thermoanaerobacterium saccharolyticum (Prokaryotes > Bacteria > Clostridia > Thermoanaerobacterium)
Genes are placed on KEGG's reference pathway by orthology. The organism may not use every step.

Reactions
* L-Tyrosine <=> 3-(4-Hydroxyphenyl)pyruvate. L-Tyrosine + 2-Oxoglutarate <=> 3-(4-Hydroxyphenyl)pyruvate + L-Glutamate (R00734, EC 2.6.1.1, 2.6.1.9). Catalysed by aspartate aminotransferase: Tsac_1857, Tsac_2159; histidinol-phosphate aminotransferase: Tsac_1177.
* 3-(4-Hydroxyphenyl)pyruvate <=> 2-Hydroxy-3-(4-hydroxyphenyl)propenoate (R03342, EC 5.3.2.1). Catalysed by phenylpyruvate tautomerase: Tsac_1471.
* 3,4-Dihydroxyphenylethyleneglycol <=> 3,4-Dihydroxymandelaldehyde. 3,4-Dihydroxyphenylethyleneglycol + NAD+ <=> 3,4-Dihydroxymandelaldehyde + NADH + H+ (R04880, EC 1.1.1.1). Catalysed by alcohol dehydrogenase: Tsac_1049; acetaldehyde dehydrogenase / alcohol dehydrogenase: Tsac_0416.

Name of this pathway: Tyrosine metabolism - Thermoanaerobacterium saccharolyticum
KEGG pathway tsh00350
Class: Metabolism > Amino acid metabolism
